Poxalicum (Penicillium-GEMs), a genome-scale metabolic model of Penicillium oxalicum: subsystems with one or two reactions (part 3 of 4)
The model file names no subsystems; reactions are grouped by the subsystem or pathway that their identifiers have in BiGG, VMH, KEGG or MetaCyc, so a group may be only a fragment of its pathway.

1. 2-oxoglutarate dehydrogenase complex
   CoA + 2-oxoglutarate + NAD+ → NADH + CO2 + succinyl-CoA
   Genes: 1486 and 1692 and 8549
Subsystem: superpathway of cytosolic glycolysis (plants), pyruvate dehydrogenase and TCA cycle

1. no name AMACETOXID-ENZRXN
   aminoacetone + oxygen (OXYGEN-MOLECULE_CCO-CYTOSOL) + H2O → hydrogen peroxide + methylglyoxal + ammonium (AMMONIUM_CCO-CYTOSOL)
   Genes: 2093 or 4271 or 643
Subsystem: L-threonine degradation III (to methylglyoxal)

1. no name ENZRXN-12069
   2-oxoglutarate + L-valine (VAL_CCO-CYTOSOL) ⇌ 3-methyl-2-oxobutanoate + L-glutamate (GLT_CCO-CYTOSOL)
   Genes: 1210 or 4006 or 9022
Subsystem: L-alanine biosynthesis I

1. no name ENZRXN-17828
   H2O + N6-(Delta2-isopentenyl)-adenosine 5'-monophosphate → N6-dimethylallyladenine + D-ribofuranose 5-phosphate
   Genes: 1080
2. no name ENZRXN-17829
   H2O + trans-zeatin riboside monophosphate → D-ribofuranose 5-phosphate + trans-zeatin
   Genes: 1080
Subsystem: trans-zeatin biosynthesis

1. no name ENZRXN-23002
   2 ATP (ATP_CCO-CYTOSOL) + L-tryptophan (TRP_CCO-CYTOSOL) + anthranilate → (R)-benzodiazepinedione + 2 phosphate (Pi_CCO-CYTOSOL) + 2 ADP (ADP_CCO-CYTOSOL) + H+ (PROTON_CCO-CYTOSOL)
   Genes: 1066 or 788
Subsystem: acetylaszonalenin biosynthesis

1. no name RXN-14226
   6-(hydroxymethyl)-7,8-dihydropterin + 4-aminobenzoate ⇌ H2O + 7,8-dihydropteroate
   Genes: 3730
Subsystem: Folate biosynthesis

1. no name ENZRXN-14407
   an aminated amino group donor + vanillin ⇌ a deaminated amino group donor + vanillylamine
   Genes: 60
Subsystem: capsaicin biosynthesis

1. no name ENZRXN-13991
   2-oxoglutarate + NADH + H+ (PROTON_CCO-CYTOSOL) + L-glutamine (GLN_CCO-CYTOSOL) → 2 L-glutamate (GLT_CCO-CYTOSOL) + NAD+
   Genes: 2374
Subsystem: L-glutamate biosynthesis IV

1. no name DIMETHUROPORDEHYDROG-ENZRXN
   NAD+ + precorrin-2 → NADH + 2 H+ (PROTON_CCO-CYTOSOL) + sirohydrochlorin
   Genes: 2143
2. no name ENZRXN-14020
   sirohydrochlorin + Fe2+ → siroheme + 2 H+ (PROTON_CCO-CYTOSOL)
   Genes: 2143
Subsystem: siroheme biosynthesis

1. no name ENZRXN-12853
   D-arabitol + NAD+ → NADH + D-xylulose + H+ (PROTON_CCO-CYTOSOL)
   Genes: 396
2. no name ENZRXN-12844
   D-xylulose + ATP (ATP_CCO-CYTOSOL) → D-xylulose 5-phosphate + H+ (PROTON_CCO-CYTOSOL) + ADP (ADP_CCO-CYTOSOL)
   Genes: 9125
Subsystem: D-arabitol degradation

1. no name ENZRXN-22378
   2-oxoglutarate + FR-900098 + oxygen (OXYGEN-MOLECULE_CCO-CYTOSOL) → succinate (SUC_CCO-CYTOSOL) + FR-33289 + CO2
   Genes: 6927
Subsystem: FR-900098 and FR-33289 antibiotics biosynthesis

1. no name ENZRXN-20602
   H+ (PROTON_CCO-CYTOSOL) + NADPH + phenylacetaldehyde → 2-phenylethanol + NADP+
   Genes: 5189
Subsystem: phenylethanol biosynthesis

1. no name ENZRXN66-2516
   ATP (ATP_CCO-CYTOSOL) + an L-1-phosphatidyl-inositol → ADP (ADP_CCO-CYTOSOL) + H+ (PROTON_CCO-CYTOSOL) + a 1-phosphatidyl-1D-myo-inositol 4-phosphate
   Genes: 6244
2. no name ENZRXN66-2945
   ATP (ATP_CCO-CYTOSOL) + a 1-phosphatidyl-1D-myo-inositol 4-phosphate → a 1-phosphatidyl-1D-myo-inositol 4,5-bisphosphate + ADP (ADP_CCO-CYTOSOL) + H+ (PROTON_CCO-CYTOSOL)
   Genes: 1567
Subsystem: D-myo-inositol (1,4,5)-trisphosphate biosynthesis

1. no name ENZRXN-20487
   2 an oxidized electron acceptor + H2O + 2 H+ (PROTON_CCO-CYTOSOL) + 4-(3-methylbut-2-enyl)-L-abrine → CO2 + chanoclavine-I + 2 a reduced electron acceptor
   Genes: 4521 or 804
Subsystem: chanoclavine I aldehyde biosynthesis

1. no name ENZRXN-24552
   7beta-dihydroxy-3-oxo-5beta-cholanoyl-CoA + NAD+ ⇌ NADH + 7beta-hydroxy-3-oxochol-4-en-24-oyl-CoA + H+ (PROTON_CCO-CYTOSOL)
   Genes: 4123
Subsystem: bile acid 7beta-dehydroxylation

1. no name MALDEXPHOSPHORYL-ENZRXN
   phosphate (Pi_CCO-CYTOSOL) + maltotetraose → maltotriose + alpha-D-glucopyranose 1-phosphate
   Genes: 121
Subsystem: glycogen degradation I

1. no name ENZRXN-9642
   H2O + propane-1,3-diamine + oxygen (OXYGEN-MOLECULE_CCO-CYTOSOL) → 3-aminopropanal + ammonium (AMMONIUM_CCO-CYTOSOL) + hydrogen peroxide
   Genes: 2093 or 4271 or 643
2. no name ENZRXN-14585
   H2O + 3-aminopropanal + NAD+ → NADH + beta-alanine + 2 H+ (PROTON_CCO-CYTOSOL)
   Genes: 3884 or 5527 or 7927
Subsystem: beta-alanine biosynthesis I

1. no name ENZRXN-11862
   S-adenosyl-L-methionine + H+ (PROTON_CCO-CYTOSOL) → CO2 + S-adenosyl 3-(methylthio)propylamine
   Genes: 9486
Subsystem: spermine biosynthesis

1. no name ENZRXN-23221
   NAD+ + 3-oxopropanoate + CoA → CO2 + NADH + acetyl-CoA
   Genes: 8599
Subsystem: beta-alanine degradation I

1. no name RXN-14276
   trans-oct-2-enoyl-CoA + H2O → (R)-3-hydroxyoctanoyl-CoA
   Genes: 3892
2. no name RXN-14275
   NAD+ + (R)-3-hydroxyoctanoyl-CoA → H+ (PROTON_CCO-CYTOSOL) + 3-oxooctanoyl-CoA + NADH
   Genes: 5712
Subsystem: 6-gingerol analog biosynthesis (engineered)

1. no name FUMARATE-REDUCTASE-NADH-RXN
   succinate (SUC_CCO-CYTOSOL) + NAD+ ⇌ NADH + fumarate (FUM_CCO-CYTOSOL) + H+ (PROTON_CCO-CYTOSOL)
   Genes: 6426
Subsystem: Carbon fixation pathways in prokaryotes

1. no name ENZRXN-2804
   glycerol + ATP (ATP_CCO-CYTOSOL) → H+ (PROTON_CCO-CYTOSOL) + ADP (ADP_CCO-CYTOSOL) + sn-glycerol 3-phosphate
   Genes: 8423 or 8962
Subsystem: glycerol degradation I

1. no name NAD-SYNTH-NH3-ENZRXN
   ATP (ATP_CCO-CYTOSOL) + ammonium (AMMONIUM_CCO-CYTOSOL) + nicotinate adenine dinucleotide → NAD+ + AMP + diphosphate + H+ (PROTON_CCO-CYTOSOL)
Subsystem: aspartate superpathway

1. no name ENZRXN-17353
   isochorismate → salicylate + pyruvate
   Genes: 3167
Subsystem: salicylate biosynthesis I

1. no name ENZRXN-14680
   (S)-3-hydroxybutanoyl-CoA + NAD+ ⇌ acetoacetyl-CoA + H+ (PROTON_CCO-CYTOSOL) + NADH
   Genes: 5712
2. (S)-3-hydroxybutanoyl-CoA dehydrogenase
   (S)-3-hydroxybutanoyl-CoA ⇌ H2O + crotonyl-CoA
   Genes: 3892
Subsystem: pyruvate fermentation to butanoate

1. no name ENZRXN-4202
   NAD(P)+ + S-(hydroxymethyl)glutathione → H+ (PROTON_CCO-CYTOSOL) + NAD(P)H + S-formylglutathione
   Genes: 3049
2. no name ENZRXN-4221
   S-formylglutathione + H2O → H+ (PROTON_CCO-CYTOSOL) + glutathione + formate
   Genes: 9127
Subsystem: formaldehyde oxidation II (glutathione-dependent)

1. no name ALLYSINE-DEHYDROG-RXN
   H2O + (S)-2-amino-6-oxohexanoate + NAD+ ⇌ 2 H+ (PROTON_CCO-CYTOSOL) + L-2-aminoadipate + NADH
Subsystem: Lysine degradation

1. no name ENZRXN-14335
   H+ (PROTON_CCO-CYTOSOL) + NADPH + 2-oxoglutarate + ammonium (AMMONIUM_CCO-CYTOSOL) → H2O + NADP+ + L-glutamate (GLT_CCO-CYTOSOL)
   Genes: 6093
Subsystem: L-glutamate biosynthesis III

1. no name ENZRXN-12468
   H2O + NADP+ + succinate semialdehyde → NADPH + succinate (SUC_CCO-CYTOSOL) + 2 H+ (PROTON_CCO-CYTOSOL)
   Genes: 5578
Subsystem: 4-hydroxyphenylacetate degradation

1. no name ENZRXN-15338
   pseudouridine 5'-phosphate + H2O → D-ribofuranose 5-phosphate + uracil (URACIL_CCO-CYTOSOL)
   Genes: 7438 or 3592
Subsystem: pseudouridine degradation

1. no name ENZRXN-15743
   NAD+ + 3-chlorobenzyl alcohol → 3-chlorobenzaldehyde + NADH + H+ (PROTON_CCO-CYTOSOL)
   Genes: 8275
Subsystem: 3-chlorotoluene degradation II

1. no name ENZRXN-14190
   4-methyl-5-nitrocatechol + oxygen (OXYGEN-MOLECULE_CCO-CYTOSOL) + NAD(P)H → 2-hydroxy-5-methylquinone + NAD(P)+ + H2O + H+ (PROTON_CCO-CYTOSOL) + nitrite
   Genes: 1228
2. no name ENZRXN8J2-545
   NAD+ + H2O + CoA + methylmalonate semialdehyde → hydrogencarbonate + NADH + propanoyl-CoA + H+ (PROTON_CCO-CYTOSOL)
   Genes: 8599
Subsystem: 2,4-dinitrotoluene degradation

1. no name ENZRXN-2075
   ATP (ATP_CCO-CYTOSOL) + L-homoserine → ADP (ADP_CCO-CYTOSOL) + O-phospho-L-homoserine + H+ (PROTON_CCO-CYTOSOL)
   Genes: 2275
2. no name ENZRXN-16113
   O-phospho-L-homoserine + H2O → phosphate (Pi_CCO-CYTOSOL) + L-threonine (THR_CCO-CYTOSOL)
   Genes: 1726 or 1727
Subsystem: L-threonine biosynthesis

1. no name ENZRXN-203
   taurine + 2-oxoglutarate + oxygen (OXYGEN-MOLECULE_CCO-CYTOSOL) → 2-aminoacetaldehyde + CO2 + sulfite + H+ (PROTON_CCO-CYTOSOL) + succinate (SUC_CCO-CYTOSOL)
   Genes: 1622 or 4438
Subsystem: superpathway of taurine degradation

1. no name URACIL-PRIBOSYLTRANS-ENZRXN
   uracil (URACIL_CCO-CYTOSOL) + 5-phospho-alpha-D-ribose 1-diphosphate → UMP + diphosphate
   Genes: 2316
Subsystem: pyrimidine nucleobases salvage I

1. no name ENZRXN-6087
   alpha,alpha-trehalose (TREHALOSE_CCO-CYTOSOL) + phosphate (Pi_CCO-CYTOSOL) → alpha-D-glucopyranose (ALPHA-GLUCOSE_CCO-CYTOSOL) + alpha-D-glucopyranose 1-phosphate
   Genes: 4919
Subsystem: trehalose degradation V

1. no name ENZRXN-18691
   a sterol + UDP-alpha-D-glucose → H+ (PROTON_CCO-CYTOSOL) + UDP + a sterol 3-beta-D-glucoside
   Genes: 4927
2. UDP-glucose:sterol 3-O-beta-D-glucosyltransferase
   UDP-alpha-D-glucose + solasodine → solasodine 3-O-beta-D-glucoside + H+ (PROTON_CCO-CYTOSOL) + UDP
   Genes: 3677 or 6382
Subsystem: solasodine glycosylation

1. no name ENZRXN0-5343
   2-oxoglutarate + 4-aminobutanoate (4-AMINO-BUTYRATE_CCO-CYTOSOL) → succinate semialdehyde + L-glutamate (GLT_CCO-CYTOSOL)
   Genes: 9268
2. no name ENZRXN0-6176
   NAD+ + H2O + succinate semialdehyde → 2 H+ (PROTON_CCO-CYTOSOL) + succinate (SUC_CCO-CYTOSOL) + NADH
   Genes: 5578
Subsystem: superpathway of 4-aminobutanoate degradation

1. no name ENZRXN-6143
   UDP-alpha-D-glucose + D-glucopyranose 6-phosphate → H+ (PROTON_CCO-CYTOSOL) + UDP + alpha,alpha-trehalose 6-phosphate
   Genes: 1515 and 5199 and (5199 or 886) and (8150 or 1405)
Subsystem: trehalose biosynthesis I

1. no name ENZRXN-2565
   phenylglyoxylate + H+ (PROTON_CCO-CYTOSOL) → CO2 + benzaldehyde
   Genes: 8608
Subsystem: mandelate degradation I

1. no name ENZRXN-9623
   L-homoserine + acetyl-CoA → CoA + O-acetyl-L-homoserine
   Genes: 446 or 9694
2. no name ENZRXN-9546
   hydrogen sulfide + O-acetyl-L-homoserine → L-homocysteine + acetate + H+ (PROTON_CCO-CYTOSOL)
   Genes: 9108
Subsystem: L-methionine biosynthesis III

1. no name ENZRXN3O-967
   GTP + 3 H2O → 2,5-diamino-6-(5-phospho-D-ribosylamino)pyrimidin-4(3H)-one + formate + diphosphate + 2 H+ (PROTON_CCO-CYTOSOL)
   Genes: 165 or 164
Subsystem: flavin biosynthesis III (fungi)

1. no name ENZRXN-11345
   cytosine (CYTOSINE_CCO-CYTOSOL) + H+ (PROTON_CCO-CYTOSOL) + H2O → uracil (URACIL_CCO-CYTOSOL) + ammonium (AMMONIUM_CCO-CYTOSOL)
   Genes: 2960
Subsystem: pyrimidine nucleobases salvage II

1. no name ENZRXN-17186
   L-dehydro-ascorbate + 2 glutathione → L-ascorbate + glutathione disulfide + H+ (PROTON_CCO-CYTOSOL)
   Genes: 7667
2. ascorbic acid peroxidase
   hydrogen peroxide + 2 H+ (PROTON_CCO-CYTOSOL) + 2 L-ascorbate → 2 monodehydroascorbate radical + 2 H2O
   Genes: 8067
Subsystem: ascorbate glutathione cycle

1. no name ENZRXN-12716
   CoA + phenylacetate + ATP (ATP_CCO-CYTOSOL) → AMP + phenylacetyl-CoA + diphosphate
   Genes: 9654
2. no name ENZRXN-984
   (R)-benzylsuccinyl-CoA + an oxidized electron-transfer flavoprotein + H+ (PROTON_CCO-CYTOSOL) → (E)-2-benzylidenesuccinyl-CoA + a reduced electron-transfer flavoprotein
   Genes: 4240 or 9309
Subsystem: anaerobic aromatic compound degradation (Thauera aromatica)

1. no name ENZRXN-17083
   H2O + a myo-inositol monophosphate → phosphate (Pi_CCO-CYTOSOL) + myo-inositol (MYO-INOSITOL_CCO-CYTOSOL)
   Genes: 1451 or 7214
2. no name ENZRXN-21537
   NADP+ + scyllo-inositol ⇌ NADPH + H+ (PROTON_CCO-CYTOSOL) + scyllo-inosose
   Genes: 9669
Subsystem: Inositol phosphate metabolism

1. no name ENZRXN-19082
   NAD+ + 3-aminopropanal + H2O ⇌ beta-alanine + 2 H+ (PROTON_CCO-CYTOSOL) + NADH
   Genes: 3884 or 5527 or 7927
Subsystem: beta-Alanine metabolism

1. no name ENZRXN-16658
   NADH + a trans-Delta3-cis-Delta7-tetradecenoyl-[acp] + H+ (PROTON_CCO-CYTOSOL) → NAD+ + a cis-Delta7-tetradecenoyl-[acp]
   Genes: 1447
Subsystem: palmitoleate biosynthesis I (from (5Z)-dodec-5-enoate)

1. no name ENZRXN-3323
   nitroglycerin + NAD(P)H → 1,3-dinitroglycerol + NAD(P)+ + nitrite
   Genes: 4123
2. no name ENZRXN-22462
   nitroglycerin + NAD(P)H → NAD(P)+ + 1,2-dinitroglycerol + nitrite
   Genes: 4123
Subsystem: nitroglycerin degradation

1. no name ENZRXN-9361
   H+ (PROTON_CCO-CYTOSOL) + pyruvate → acetaldehyde + CO2
   Genes: 4854
Subsystem: pyruvate fermentation to ethanol II

1. no name ENZRXN66-448
   3-phospho-D-glycerate + NAD+ → NADH + 3-phospho-hydroxypyruvate + H+ (PROTON_CCO-CYTOSOL)
   Genes: 2312 or 9005
2. no name ENZRXN66-1443
   L-glutamate (GLT_CCO-CYTOSOL) + 3-phospho-hydroxypyruvate → 2-oxoglutarate + 3-phospho-L-serine
   Genes: 1040
Subsystem: L-cysteine biosynthesis IX (Trichomonas vaginalis)

1. no name ENZRXN-13124
   2-oxoglutarate + L-aspartate (L-ASPARTATE_CCO-CYTOSOL) ⇌ oxaloacetate (OXALACETIC_ACID_CCO-CYTOSOL) + L-glutamate (GLT_CCO-CYTOSOL)
   Genes: 3905
Subsystem: L-asparagine degradation III (mammalian)

1. no name ENZRXN0-7868
   sn-glycerol 3-phosphate + a menaquinone → a menaquinol + glycerone phosphate
   Genes: 6804
Subsystem: nitrate reduction IX (dissimilatory)

1. no name GLUCONOKINII-ENZRXN
   ATP (ATP_CCO-CYTOSOL) + D-gluconate → ADP (ADP_CCO-CYTOSOL) + D-gluconate 6-phosphate + H+ (PROTON_CCO-CYTOSOL)
   Genes: 8507
Subsystem: D-gluconate degradation

1. no name ENZRXN-18567
   H2O + raffinose → alpha-D-galactose + sucrose
   Genes: 5573
Subsystem: stachyose degradation

1. 2-naphthoyl-coenzyme A reductase
   2-naphthoyl-CoA + a reduced electron acceptor → 5,6-dihydro-2-naphthoyl-CoA + an oxidized electron acceptor
   Genes: 4123
Subsystem: naphthalene degradation (anaerobic)

1. no name ENZRXN-23050
   4 S-adenosyl-L-methionine + a 2-[(3S)-3-amino-3-carboxypropyl]-L-histidine-[translation elongation factor 2] → 3 H+ (PROTON_CCO-CYTOSOL) + a diphthine methyl ester-[translation elongation factor 2] + 4 S-adenosyl-L-homocysteine
   Genes: 258
Subsystem: diphthamide biosynthesis II (eukaryotes)

1. no name ENZRXN-9648
   H2O + 5,6-dihydrouracil → H+ (PROTON_CCO-CYTOSOL) + 3-ureidopropanoate
   Genes: 3795
2. no name ENZRXN-9742
   2 H+ (PROTON_CCO-CYTOSOL) + H2O + 3-ureidopropanoate → beta-alanine + ammonium (AMMONIUM_CCO-CYTOSOL) + CO2
   Genes: 8184
Subsystem: uracil degradation I (reductive)

1. no name ENZRXN-18372
   (1E)-4-oxobut-1-ene-1,2,4-tricarboxylate ⇌ (1E,3E)-4-hydroxybuta-1,3-diene-1,2,4-tricarboxylate
   Genes: 4694
Subsystem: gallate degradation II

1. no name ENZRXN0-4981
   thiamine diphosphate + H2O ⇌ phosphate (Pi_CCO-CYTOSOL) + H+ (PROTON_CCO-CYTOSOL) + thiamine phosphate
   Genes: 2304
Subsystem: Thiamine metabolism

1. no name ENZRXN-24854
   D-erythrulose 4-phosphate → D-erythrose 4-phosphate
   Genes: 3060
Subsystem: D-threitol degradation

1. no name ENZRXN-14188
   L-valine (VAL_CCO-CYTOSOL) + L-cysteine (CYS_CCO-CYTOSOL) + H2O + L-2-aminoadipate + 3 ATP (ATP_CCO-CYTOSOL) → 3 diphosphate + 3 H+ (PROTON_CCO-CYTOSOL) + 3 AMP + N-[(5S)-5-amino-5-carboxypentanoyl]-L-cysteinyl-D-valine
   Genes: 1066 or 1207 or 2119 or 2597 or 3401 or 4524 or 6182 or 6977 or 7134 or 784 or 788 or 805
Subsystem: isopenicillin N biosynthesis

1. no name ENZRXN-14041
   NAD+ + xylitol → D-xylulose + H+ (PROTON_CCO-CYTOSOL) + NADH
   Genes: 5805
Subsystem: xylitol degradation

1. no name GLUCONOLACT-ENZRXN
   D-glucono-1,5-lactone + H2O → H+ (PROTON_CCO-CYTOSOL) + D-gluconate
   Genes: 1757 or 3431
Subsystem: glucose degradation (oxidative)

1. no name ENZRXN-21202
   CoA + trans-cinnamate + ATP (ATP_CCO-CYTOSOL) → AMP + (E)-cinnamoyl-CoA + diphosphate
   Genes: 2696
Subsystem: curcuminoid biosynthesis

1. no name ENZRXN-22662
   H+ (PROTON_CCO-CYTOSOL) + L-carnitine (CARNITINE_CCO-CYTOSOL) + NAD(P)H + oxygen (OXYGEN-MOLECULE_CCO-CYTOSOL) → NAD(P)+ + trimethylamine + H2O + L-malic semialdehyde
   Genes: 4247 and (2399 or 56)
Subsystem: L-carnitine degradation III

1. no name ENZRXN-22240
   L-dopa → trans-caffeate + ammonium (AMMONIUM_CCO-CYTOSOL)
   Genes: 1549
Subsystem: coumarins biosynthesis (engineered)

1. no name ENZRXN-18663
   oxalate + H+ (PROTON_CCO-CYTOSOL) ⇌ CO2 + formate
   Genes: 6571
Subsystem: oxalate degradation V

1. no name ENZRXN-13365
   2-iminosuccinate + glycerone phosphate → 2 H2O + phosphate (Pi_CCO-CYTOSOL) + quinolinate
Subsystem: nicotine biosynthesis

1. no name ENZRXN-20376
   NADP+ + 11-cis-retinol ⇌ 11-cis-retinal + NADPH + H+ (PROTON_CCO-CYTOSOL)
   Genes: 1181 or 4483 or 5510
Subsystem: Retinol metabolism

1. isocitrate dehydrogenase (NADP+)
   NADP+ + D-threo-isocitrate (THREO-DS-ISO-CITRATE_CCO-CYTOSOL) ⇌ oxalosuccinate + NADPH + H+ (PROTON_CCO-CYTOSOL)
   Genes: 1890
2. NADP-specific isocitrate dehydrogenase
   oxalosuccinate + H+ (PROTON_CCO-CYTOSOL) ⇌ CO2 + 2-oxoglutarate
   Genes: 1890
Subsystem: Citrate cycle (TCA cycle)

1. no name ENZRXN-14402
   NAD(P)+ + S-ureidoglycolate → H+ (PROTON_CCO-CYTOSOL) + oxalurate + NAD(P)H
   Genes: 560
2. no name ENZRXN-14403
   oxalurate + phosphate (Pi_CCO-CYTOSOL) → carbamoyl phosphate + oxamate
   Genes: 2825
Subsystem: allantoin degradation IV (anaerobic)

1. no name ENZRXN-18985
   a feruloyl-polysaccharide + H2O → H+ (PROTON_CCO-CYTOSOL) + a polysaccharide + ferulate
   Genes: 8739 or 9145
Subsystem: cellulose and hemicellulose degradation (cellulolosome)

1. no name ENZRXN0-7484
   (R)-NADHX → (S)-NADHX
   Genes: 9584
2. (6S)-6beta-hydroxy-1,4,5,6-tetrahydronicotinamide-adenine-dinucleotide hydro-lyase (ATP-hydrolysing; NADH-forming)
   ATP (ATP_CCO-CYTOSOL) + (S)-NADHX → phosphate (Pi_CCO-CYTOSOL) + NADH + H+ (PROTON_CCO-CYTOSOL) + ADP (ADP_CCO-CYTOSOL)
   Genes: 3762
Subsystem: NADH repair

1. no name ENZRXN-14791
   a reduced NrdH glutaredoxin-like protein + UDP → an oxidized NrdH glutaredoxin-like protein + dUDP + H2O
   Genes: 6103
Subsystem: superpathway of pyrimidine deoxyribonucleotides de novo biosynthesis (E. coli)

1. no name ENZRXN-18621
   NAD+ + D-mannitol → H+ (PROTON_CCO-CYTOSOL) + NADH + keto-D-fructose (CPD-15382_CCO-CYTOSOL)
   Genes: 1383
Subsystem: mannitol cycle

1. no name ENZRXN-15081
   dihydrodemethylsterigmatocystin + S-adenosyl-L-methionine → H+ (PROTON_CCO-CYTOSOL) + dihydrosterigmatocystin + S-adenosyl-L-homocysteine
   Genes: 2111 or 6601 or 9163
2. no name ENZRXN-15084
   2 H+ (PROTON_CCO-CYTOSOL) + 2 NADPH + 8-O-methyldihydrosterigmatocystin + 2 oxygen (OXYGEN-MOLECULE_CCO-CYTOSOL) → 2 NADP+ + H2O + methanol + aflatoxin B2 + CO2
   Genes: 4256
Subsystem: aflatoxins B2 and G2 biosynthesis

1. no name ENZRXN66-337
   2'-deoxycytidine + H+ (PROTON_CCO-CYTOSOL) + H2O → ammonium (AMMONIUM_CCO-CYTOSOL) + 2'-deoxyuridine
   Genes: 6841
2. no name THYM-PHOSPH-ENZRXN
   phosphate (Pi_CCO-CYTOSOL) + thymidine ⇌ thymine + 2-deoxy-alpha-D-ribose 1-phosphate
   Genes: 1013
Subsystem: pyrimidine deoxyribonucleosides degradation

1. no name ENOYL-COA-DELTA-ISOM-ENZRXN
   (2E,5Z)-tetradecenoyl-CoA → 3-trans,5-cis-tetradecadienoyl-CoA
   Genes: 3542
Subsystem: oleate beta-oxidation (thioesterase-dependent, yeast)

1. no name ENZRXN0-7983
   ATP (ATP_CCO-CYTOSOL) + hydrogencarbonate + L-threonine (THR_CCO-CYTOSOL) → L-threonylcarbamoyladenylate + diphosphate + H2O
   Genes: 4314
Subsystem: N6-L-threonylcarbamoyladenosine37-modified tRNA biosynthesis

1. no name ENZRXN-21203
   ammonium (AMMONIUM_CCO-CYTOSOL) + a diphthine-[translation elongation factor 2] + ATP (ATP_CCO-CYTOSOL) → AMP + a diphthamide-[translation elongation factor 2] + H+ (PROTON_CCO-CYTOSOL) + diphosphate
   Genes: 5464
Subsystem: diphthamide biosynthesis I (archaea)

1. no name ENZRXN-14935
   an L-glutamyl-[tRNAGln] + H2O + ATP (ATP_CCO-CYTOSOL) + L-glutamine (GLN_CCO-CYTOSOL) → phosphate (Pi_CCO-CYTOSOL) + an L-glutaminyl-[tRNAgln] + L-glutamate (GLT_CCO-CYTOSOL) + ADP (ADP_CCO-CYTOSOL) + H+ (PROTON_CCO-CYTOSOL)
   Genes: 1437
Subsystem: glutaminyl-tRNAgln biosynthesis via transamidation

1. no name ENZRXN-14314
   nitrate (NITRATE_CCO-CYTOSOL) + 2 a reduced ferredoxin [iron-sulfur] cluster + 2 H+ (PROTON_CCO-CYTOSOL) → nitrite + H2O + 2 an oxidized ferredoxin [iron-sulfur] cluster
   Genes: 2450
Subsystem: nitrate reduction VI (assimilatory)

1. no name ENZRXN-23438
   L-tryptophan (TRP_CCO-CYTOSOL) + ATP (ATP_CCO-CYTOSOL) + 8,10,16-trimethyl-3-oxooctadeca-4,8,12,14,16-pentaenoyl-[acp] + NADPH → AMP + prochaetoglobosin I + a holo-[acyl-carrier protein] + diphosphate + H2O + NADP+
   Genes: 4000 or 4234 or 9165
Subsystem: chaetoglobosin A biosynthesis

1. no name ENZRXN-13030
   a reduced electron acceptor + oxygen (OXYGEN-MOLECULE_CCO-CYTOSOL) + echinenone → 3-hydroxyechinenone + H2O + an oxidized electron acceptor
   Genes: 7178 or 8790
2. no name ENZRXN-13032
   oxygen (OXYGEN-MOLECULE_CCO-CYTOSOL) + 3-hydroxyechinenone → H2O + adonirubin
   Genes: 7178 or 8790
Subsystem: astaxanthin biosynthesis (bacteria, fungi, algae)

1. fatty aldehyde dehydrogenase
   an odd numbered straight chain 2,3,4-saturated fatty aldehyde + NAD+ + H2O → 2 H+ (PROTON_CCO-CYTOSOL) + an odd numbered straight chain 2,3,4-saturated fatty acid + NADH
   Genes: 1368
2. straight chain fatty acyl-CoA ligase
   an odd numbered straight chain 2,3,4-saturated fatty acid + CoA + ATP (ATP_CCO-CYTOSOL) → diphosphate + an odd numbered straight chain 2,3,4-saturated fatty acyl CoA + AMP
   Genes: 3742
Subsystem: fatty acid alpha-oxidation III

1. no name ENZRXN-21005
   6-O-methyl-N-deacetylisoipecoside + H2O → D-glucopyranose (Glucopyranose_CCO-CYTOSOL) + 6-O-methyl-N-deacetylisoipecoside aglycon
   Genes: 1272
Subsystem: emetine biosynthesis

1. no name ENZRXN-15159
   ATP (ATP_CCO-CYTOSOL) + 3-amino-5-hydroxybenzoate + a polyketide synthase containing an [acp] domain → diphosphate + a 1-(3-amino-5-hydroxyphenyl)ethan-1-one -[PKS-acp] + AMP
   Genes: 5952
2. no name ENZRXN-15160
   malonyl-CoA + 2 (S)-methylmalonyl-CoA + 4 H+ (PROTON_CCO-CYTOSOL) + NADPH + a 1-(3-amino-5-hydroxyphenyl)ethan-1-one -[PKS-acp] → a 8-(3-amino-5-hydroxyphenyl)-8-hydroxy-3,7-dimethyloctane-2,4,6-trione -[PKS-acp] + 3 CO2 + 3 CoA + NADP+
   Genes: 5952
Subsystem: rifamycin B biosynthesis

1. no name ENZRXN0-7454
   curcumin + NADPH + H+ (PROTON_CCO-CYTOSOL) → NADP+ + dihydrocurcumin
   Genes: 473 or 782
2. no name ENZRXN0-7455
   dihydrocurcumin + H+ (PROTON_CCO-CYTOSOL) + NADPH → NADP+ + tetrahydrocurcumin
   Genes: 473 or 782
Subsystem: curcumin degradation

1. no name ENZRXN-1448
   urea (UREA_CCO-CYTOSOL) + H2O + 2 H+ (PROTON_CCO-CYTOSOL) → CO2 + 2 ammonium (AMMONIUM_CCO-CYTOSOL)
   Genes: 2899
Subsystem: urea degradation II

1. glutamine amidotransferase subunit PdxT
   keto-D-ribose 5-phosphate + D-glyceraldehyde 3-phosphate + L-glutamine (GLN_CCO-CYTOSOL) → phosphate (Pi_CCO-CYTOSOL) + pyridoxal 5'-phosphate + H+ (PROTON_CCO-CYTOSOL) + 3 H2O + L-glutamate (GLT_CCO-CYTOSOL)
   Genes: 4186 and 9560
Subsystem: pyridoxal 5'-phosphate biosynthesis II

1. no name ENZRXN-19680
   H2O + a (1-5)-alpha-L-arabinan oligosaccharide → alpha-L-arabinofuranose
   Genes: 6522 or 7052
Subsystem: Amino sugar and nucleotide sugar metabolism

1. no name ENZRXN-22776
   betaine aldehyde + NAD+ + H2O → 2 H+ (PROTON_CCO-CYTOSOL) + glycine betaine + NADH
   Genes: 963
Subsystem: glycine betaine biosynthesis I (Gram-negative bacteria)

1. no name ENZRXN-10021
   hydrogen peroxide + 2 glutathione → 2 H2O + glutathione disulfide
   Genes: 4900
Subsystem: reactive oxygen species degradation

1. no name ENZRXN-18153
   ATP (ATP_CCO-CYTOSOL) + CoA + sulfoacetate → diphosphate + sulfoacetyl-CoA + AMP
   Genes: 7936
Subsystem: sulfoacetate degradation

1. heme o biosynthesis
   H2O + heme b + (2E,6E)-farnesyl diphosphate ⇌ heme o + diphosphate
   Genes: 5560
Subsystem: heme a biosynthesis

1. reticuline oxidase
   H+ (PROTON_CCO-CYTOSOL) + oxygen (OXYGEN-MOLECULE_CCO-CYTOSOL) + an oxidized electron acceptor + (S)-scoulerine → hydrogen peroxide + a reduced electron acceptor + dehydroscoulerine
   Genes: 5564
Subsystem: dehydroscoulerine biosynthesis

1. no name ENZRXN-18215
   2 NAD+ + H2O + (2R)-3-sulfopropanediol → 3 H+ (PROTON_CCO-CYTOSOL) + (2R)-3-sulfolactate + 2 NADH
   Genes: 330
Subsystem: 3-sulfopropanediol degradation

1. no name ENZRXN-13037
   strictosidine + H2O → strictosidine-aglycone + D-glucopyranose (Glucopyranose_CCO-CYTOSOL)
   Genes: 1272
Subsystem: vindoline and vinblastine biosynthesis

1. no name ENZRXN-21985
   oxygen (OXYGEN-MOLECULE_CCO-CYTOSOL) + (5Z)-tetradecenoyl-CoA → (2E,5Z)-tetradecenoyl-CoA + hydrogen peroxide
   Genes: 5079
2. no name ENZRXN-21826
   3-cis-dodecenoyl-CoA ⇌ trans-dodec-2-enoyl-CoA
   Genes: 3542
Subsystem: oleate beta-oxidation (isomerase-dependent, yeast)

1. nonaprenyldihydroxybenzoate methyltransferase
   3,4-dihydroxy-5-all-trans-nonaprenylbenzoate + S-adenosyl-L-methionine → H+ (PROTON_CCO-CYTOSOL) + S-adenosyl-L-homocysteine + 3-methoxy-4-hydroxy-5-all-trans-nonaprenylbenzoate
   Genes: 3948
Subsystem: ubiquinol-9 biosynthesis (eukaryotic)

1. no name ENZRXN-12555
   4-hydroxyphenylpyruvate + oxygen (OXYGEN-MOLECULE_CCO-CYTOSOL) → CO2 + homogentisate
   Genes: 7217 or 8873 or 9728
Subsystem: vitamin E biosynthesis (tocopherols)

1. no name GLUTARATE--COA-LIGASE-RXN
   ATP (ATP_CCO-CYTOSOL) + glutarate + CoA → ADP (ADP_CCO-CYTOSOL) + glutaryl-CoA + phosphate (Pi_CCO-CYTOSOL)
   Genes: 1203
Subsystem: Fatty Acid Degradation

1. Oxoglutarate decarboxylase
   2-oxoglutarate + H+ (PROTON_CCO-CYTOSOL) + a [2-oxoglutarate dehydrogenase E2 protein] N6-lipoyl-L-lysine → a [2-oxoglutarate dehydrogenase E2 protein] N6-S-succinyldihydrolipoyl-L-lysine + CO2
   Genes: 8549
2. no name ENZRXN0-1320
   a [2-oxoglutarate dehydrogenase E2 protein] N6-S-succinyldihydrolipoyl-L-lysine + CoA → succinyl-CoA + a [2-oxoglutarate dehydrogenase E2 protein] N6-dihydrolipoyl-L-lysine
   Genes: 1486
Subsystem: 2-oxoglutarate decarboxylation to succinyl-CoA

1. no name ENZRXN-16791
   H+ (PROTON_CCO-CYTOSOL) + aminocarboxymuconate semialdehyde → (2Z,4E)-2-amino-6-oxohexa-2,4-dienoate + CO2
   Genes: 7412
Subsystem: 2-nitrobenzoate degradation I

1. no name ENZRXN0-8311
   L-dopa + oxygen (OXYGEN-MOLECULE_CCO-CYTOSOL) → H+ (PROTON_CCO-CYTOSOL) + 4,5-seco-dopa
   Genes: 3448
Subsystem: betalamic acid biosynthesis

1. no name _1.5.1.15-RXN
   NAD+ + a 5,10-methylene-tetrahydrofolate → a 5,10-methenyltetrahydrofolate + NADH
   Genes: 6450
Subsystem: folate transformations I

1. no name ENZRXN-6243
   dimethylallyl diphosphate + an adenosine37 in tRNA → N6-dimethylallyladenosine37 in tRNA + diphosphate
   Genes: 1030
Subsystem: cis-zeatin biosynthesis

1. no name RXN-12484
   ethanol + NADP+ ⇌ NADPH + H+ (PROTON_CCO-CYTOSOL) + acetaldehyde
   Genes: 1197
2. no name ENZRXN-17852
   alpha-D-glucose 6-phosphate ⇌ beta-D-glucose 6-phosphate
   Genes: 3721 or 5501
Subsystem: Glycolysis / Gluconeogenesis

1. no name ENZRXN0-783
   H+ (PROTON_CCO-CYTOSOL) + CTP + formate → CO2 + dCTP + H2O
Subsystem: pyrimidine deoxyribonucleotides de novo biosynthesis II

1. no name ENZRXN-23077
   L-cysteine (CYS_CCO-CYTOSOL) + hercynine + oxygen (OXYGEN-MOLECULE_CCO-CYTOSOL) → S-(hercyn-2-yl)-L-cysteine S-oxide + H2O
   Genes: 7654
Subsystem: ergothioneine biosynthesis II (fungi)

1. no name ENZRXN-13116
   2-oxoglutarate + L-cysteine (CYS_CCO-CYTOSOL) → L-glutamate (GLT_CCO-CYTOSOL) + 3-mercaptopyruvate
   Genes: 3708
Subsystem: L-cysteine degradation III

1. no name ENZRXN-24251
   oxygen (OXYGEN-MOLECULE_CCO-CYTOSOL) + 12,13-epoxytrichothec-9-ene + NADPH + H+ (PROTON_CCO-CYTOSOL) → H2O + NADP+ + trichodermol
   Genes: 9976
Subsystem: harzianum A and trichodermin biosynthesis

1. no name ENZRXN-12523
   CoA + an [apo BCAA dehydrogenase E2 protein] N6-S-[2-methylpropanoyl]dihydrolipoyl-L-lysine → an [apo BCAA dehydrogenase E2 protein] N6-dihydrolipoyl-L-lysine + isobutanoyl-CoA
   Genes: 8508
Subsystem: 2-oxoisovalerate decarboxylation to isobutanoyl-CoA

1. no name ENZRXN-18576
   S-methyl-5'-thioadenosine + H2O + H+ (PROTON_CCO-CYTOSOL) → S-methyl-5'-thioinosine + ammonium (AMMONIUM_CCO-CYTOSOL)
   Genes: 1280
Subsystem: S-methyl-5'-thioadenosine degradation III

1. no name GLYCOLALD-DEHYDROG-ENZRXN
   H2O + glycolaldehyde + NAD+ → 2 H+ (PROTON_CCO-CYTOSOL) + glycolate + NADH
   Genes: 3884 or 5527 or 7927
Subsystem: D-arabinose degradation I

1. no name PPPGPPHYDRO-ENZRXN
   pppGpp + H2O → phosphate (Pi_CCO-CYTOSOL) + ppGpp + H+ (PROTON_CCO-CYTOSOL)
   Genes: 9462
Subsystem: ppGpp biosynthesis

1. no name ENZRXN66-155
   CO2 + 5-amino-1-(5-phospho-beta-D-ribosyl)imidazole → 2 H+ (PROTON_CCO-CYTOSOL) + 5-amino-1-(5-phospho-D-ribosyl)imidazole-4-carboxylate
   Genes: 8571
Subsystem: inosine-5'-phosphate biosynthesis II

1. no name ENZRXN-12208
   ATP (ATP_CCO-CYTOSOL) + adenosine → AMP + H+ (PROTON_CCO-CYTOSOL) + ADP (ADP_CCO-CYTOSOL)
   Genes: 9325
Subsystem: adenine and adenosine salvage VI

1. no name ADENPHOSPHOR-ENZRXN
   phosphate (Pi_CCO-CYTOSOL) + adenosine ⇌ alpha-D-ribose-1-phosphate + adenine (ADENINE_CCO-CYTOSOL)
   Genes: 1013
2. no name ENZRXN3O-1487
   adenine (ADENINE_CCO-CYTOSOL) + 5-phospho-alpha-D-ribose 1-diphosphate → diphosphate + AMP
   Genes: 5827
Subsystem: adenine and adenosine salvage I

1. no name _3.1.2.27-RXN
   choloyl-CoA + H2O → H+ (PROTON_CCO-CYTOSOL) + CoA + cholate
   Genes: 437
Subsystem: Primary bile acid biosynthesis

1. no name ENZRXN-24845
   H2O + a 1-(1-alkenyl)-sn-glycero-3-phosphocholine → H+ (PROTON_CCO-CYTOSOL) + choline + a 1-O-(alk-1-enyl)-sn-3-phosphoglycerol
   Genes: 6355
2. no name ENZRXN-24844
   a 1-O-(alk-1-enyl)-sn-glycero-3-phosphoethanolamine + H2O → H+ (PROTON_CCO-CYTOSOL) + a 1-O-(alk-1-enyl)-sn-3-phosphoglycerol + ethanolamine
   Genes: 6355
Subsystem: plasmalogen degradation

1. no name ENZRXN0-7412
   H2O + cytidine → cytosine (CYTOSINE_CCO-CYTOSOL) + D-ribofuranose
   Genes: 2755
Subsystem: pyrimidine ribonucleosides salvage III

1. no name ENZRXN66-19833
   L-threonine (THR_CCO-CYTOSOL) → ammonium (AMMONIUM_CCO-CYTOSOL) + 2-oxobutanoate
   Genes: 2078 or 2079 or 5585
Subsystem: L-threonine degradation V

1. no name ENZRXN-24720
   propan-2-ol + NAD+ → H+ (PROTON_CCO-CYTOSOL) + NADH + acetone
   Genes: 5997 or 9583
Subsystem: propane degradation I

1. trimethylurate monooxygenase
   NADH + oxygen (OXYGEN-MOLECULE_CCO-CYTOSOL) + 1,3,7-trimethylurate + H+ (PROTON_CCO-CYTOSOL) → H2O + 1,3,7-trimethyl-5-hydroxyisourate + NAD+
   Genes: 2106 or 9877
Subsystem: caffeine degradation V (bacteria, via trimethylurate)

1. no name ENZRXN-22698
   2 oxygen (OXYGEN-MOLECULE_CCO-CYTOSOL) + tetracenomycin B2 + 2 NADPH + 2 H+ (PROTON_CCO-CYTOSOL) → 8-demethyltetracenomycin C + 2 NADP+ + H2O
   Genes: 3104
Subsystem: elloramycin biosynthesis

1. no name ENZRXN-17739
   NADPH + H+ (PROTON_CCO-CYTOSOL) + aldehydo-D-galacturonate → aldehydo-L-galactonate + NADP+
   Genes: 5139
Subsystem: L-ascorbate biosynthesis V

1. no name ENZRXN-22185
   CO2 + IDP + phosphoenolpyruvate → ITP + oxaloacetate (OXALACETIC_ACID_CCO-CYTOSOL)
Subsystem: anaerobic energy metabolism (invertebrates, cytosol)

1. no name ENZRXN-18106
   trans-4-hydroxy-L-proline ⇌ cis-4-hydroxy-D-proline
   Genes: 2715
Subsystem: trans-4-hydroxy-L-proline degradation II

1. CYP79B1
   NADPH + L-tryptophan (TRP_CCO-CYTOSOL) + oxygen (OXYGEN-MOLECULE_CCO-CYTOSOL) → H2O + NADP+ + N-hydroxy-L-tryptophan
   Genes: 1211 or 4007
Subsystem: indole-3-acetate biosynthesis II

1. no name ENZRXN66-2502
   L-homocysteine + L-serine (SER_CCO-CYTOSOL) → H2O + L-cystathionine
   Genes: 4013 or 4202
2. no name ENZRXN-8804
   L-cystathionine → (2Z)-2-aminobut-2-enoate + H+ (PROTON_CCO-CYTOSOL) + L-cysteine (CYS_CCO-CYTOSOL)
   Genes: 923
Subsystem: L-cysteine biosynthesis III (from L-homocysteine)

1. no name RXN-14203
   pyridoxamine + H2O + oxygen (OXYGEN-MOLECULE_CCO-CYTOSOL) → ammonium (AMMONIUM_CCO-CYTOSOL) + pyridoxal + hydrogen peroxide
   Genes: 7261
Subsystem: Vitamin B6 metabolism

1. formate dehydrogenase (menaquinone)
   a menaquinone + formate + 2 H+ (PROTON_CCO-CYTOSOL) → H+ (PROTON_CCO-PERI-BAC) + CO2 + a menaquinol
   Genes: 1075
Subsystem: nitrate reduction III (dissimilatory)

1. no name ENZRXN-18715
   H+ (PROTON_CCO-CYTOSOL) + NADPH + sulfoacetaldehyde → isethionate + NADP+
   Genes: 7554
Subsystem: sulfoacetaldehyde degradation III